# RNA biosynthesis > RNA polymerase II-dependent transcription > transcription initiation > TFIIh basal transcription factor complex > CAK kinase module

Organism: Utricularia gibba
Source: MapMan bin assignment (PLAZA 5.0)

RNA biosynthesis > RNA polymerase II-dependent transcription > transcription initiation > TFIIh basal transcription factor complex > CAK kinase module > cyclin component (1):
unitig_899.g15345

RNA biosynthesis > RNA polymerase II-dependent transcription > transcription initiation > TFIIh basal transcription factor complex > CAK kinase module > cyclin-dependent kinase component (1):
unitig_26.g9675

RNA biosynthesis > RNA polymerase II-dependent transcription > transcription initiation > TFIIh basal transcription factor complex > CAK kinase module > scaffolding component TFB3 (2):
- unitig_0.g206
- unitig_60.g25712

Identifier: 15.3.3.5.2
Parent bin: RNA biosynthesis > RNA polymerase II-dependent transcription > transcription initiation > TFIIh basal transcription factor complex
Child terms with annotated genes: RNA biosynthesis > RNA polymerase II-dependent transcription > transcription initiation > TFIIh basal transcription factor complex > CAK kinase module > cyclin component (1); RNA biosynthesis > RNA polymerase II-dependent transcription > transcription initiation > TFIIh basal transcription factor complex > CAK kinase module > cyclin-dependent kinase component (1); RNA biosynthesis > RNA polymerase II-dependent transcription > transcription initiation > TFIIh basal transcription factor complex > CAK kinase module > scaffolding component TFB3 (2)
